A KEGG organism pathway
Organism: Leptosomus discolor (cuckoo roller) (Eukaryotes > Animals > Birds > other Telluraves)
The steps and any description are KEGG's general ones. This genome's genes are matched to them by orthology.

Reaction sequence 1
1. (6Z,9Z,12Z,15Z,18Z,21Z)-Tetracosahexaenoyl-CoA => (2E,6Z,9Z,12Z,15Z,18Z,21Z)-Tetracosaheptaenoyl-CoA. (6Z,9Z,12Z,15Z,18Z,21Z)-Tetracosahexaenoyl-CoA + Oxygen <=> (2E,6Z,9Z,12Z,15Z,18Z,21Z)-Tetracosaheptaenoyl-CoA + Hydrogen peroxide (R07934, EC 1.3.3.6). Catalysed by acyl-CoA oxidase: ACOX1 (104351499), ACOX3 (104346917).
2. (2E,6Z,9Z,12Z,15Z,18Z,21Z)-Tetracosaheptaenoyl-CoA => (3R,6Z,9Z,12Z,15Z,18Z,21Z)-3-Hydroxytetracosahexaenoyl-CoA. (3R,6Z,9Z,12Z,15Z,18Z,21Z)-3-Hydroxytetracosahexaenoyl-CoA <=> (2E,6Z,9Z,12Z,15Z,18Z,21Z)-Tetracosaheptaenoyl-CoA + H2O (R07935, EC 4.2.1.119). Catalysed by (3R)-3-hydroxyacyl-CoA dehydrogenase / 3a,7a,12a-trihydroxy-5b-cholest-24-enoyl-CoA hydratase / enoyl-CoA hydratase 2: HSD17B4 (104348760).
3. (3R,6Z,9Z,12Z,15Z,18Z,21Z)-3-Hydroxytetracosahexaenoyl-CoA => (6Z,9Z,12Z,15Z,18Z,21Z)-3-Oxotetracosahexaenoyl-CoA. (3R,6Z,9Z,12Z,15Z,18Z,21Z)-3-Hydroxytetracosahexaenoyl-CoA + NAD+ <=> (6Z,9Z,12Z,15Z,18Z,21Z)-3-Oxotetracosahexaenoyl-CoA + NADH + H+ (R07936, EC 1.1.1.-). Catalysed by (3R)-3-hydroxyacyl-CoA dehydrogenase / 3a,7a,12a-trihydroxy-5b-cholest-24-enoyl-CoA hydratase / enoyl-CoA hydratase 2: HSD17B4.
4. (6Z,9Z,12Z,15Z,18Z,21Z)-3-Oxotetracosahexaenoyl-CoA => (4Z,7Z,10Z,13Z,16Z,19Z)-Docosahexaenoyl-CoA. (4Z,7Z,10Z,13Z,16Z,19Z)-Docosahexaenoyl-CoA + Acetyl-CoA <=> CoA + (6Z,9Z,12Z,15Z,18Z,21Z)-3-Oxotetracosahexaenoyl-CoA (R07937, EC 2.3.1.16). Catalysed by acetyl-CoA acyltransferase 1: ACAA1 (104348670).
5. New starting compound: (6Z,9Z,12Z,15Z,18Z)-Tetracosapentaenoyl-CoA => (2E,6Z,9Z,12Z,15Z,18Z)-Tetracosahexaenoyl-CoA. (6Z,9Z,12Z,15Z,18Z)-Tetracosapentaenoyl-CoA + Oxygen <=> (2E,6Z,9Z,12Z,15Z,18Z)-Tetracosahexaenoyl-CoA + Hydrogen peroxide (R07950, EC 1.3.3.6). Catalysed by acyl-CoA oxidase: ACOX1, ACOX3.
6. (2E,6Z,9Z,12Z,15Z,18Z)-Tetracosahexaenoyl-CoA => (3R,6Z,9Z,12Z,15Z,18Z)-3-Hydroxytetracosapentaenoyl-CoA. (3R,6Z,9Z,12Z,15Z,18Z)-3-Hydroxytetracosapentaenoyl-CoA <=> (2E,6Z,9Z,12Z,15Z,18Z)-Tetracosahexaenoyl-CoA + H2O (R07951, EC 4.2.1.119). Catalysed by (3R)-3-hydroxyacyl-CoA dehydrogenase / 3a,7a,12a-trihydroxy-5b-cholest-24-enoyl-CoA hydratase / enoyl-CoA hydratase 2: HSD17B4.
7. (3R,6Z,9Z,12Z,15Z,18Z)-3-Hydroxytetracosapentaenoyl-CoA => (6Z,9Z,12Z,15Z,18Z)-3-Oxotetracosapentaenoyl-CoA. (3R,6Z,9Z,12Z,15Z,18Z)-3-Hydroxytetracosapentaenoyl-CoA + NAD+ <=> (6Z,9Z,12Z,15Z,18Z)-3-Oxotetracosapentaenoyl-CoA + NADH + H+ (R07952, EC 1.1.1.-). Catalysed by (3R)-3-hydroxyacyl-CoA dehydrogenase / 3a,7a,12a-trihydroxy-5b-cholest-24-enoyl-CoA hydratase / enoyl-CoA hydratase 2: HSD17B4.
8. (6Z,9Z,12Z,15Z,18Z)-3-Oxotetracosapentaenoyl-CoA => (4Z,7Z,10Z,13Z,16Z)-Docosapentaenoyl-CoA. (4Z,7Z,10Z,13Z,16Z)-Docosapentaenoyl-CoA + Acetyl-CoA <=> CoA + (6Z,9Z,12Z,15Z,18Z)-3-Oxotetracosapentaenoyl-CoA (R07953, EC 2.3.1.16). Catalysed by acetyl-CoA acyltransferase 1: ACAA1.

Further reactions
(4Z,7Z,10Z,13Z,16Z,19Z)-Docosahexaenoyl-CoA => (4Z,7Z,10Z,13Z,16Z,19Z)-Docosahexaenoic acid. (4Z,7Z,10Z,13Z,16Z,19Z)-Docosahexaenoyl-CoA + H2O <=> CoA + (4Z,7Z,10Z,13Z,16Z,19Z)-Docosahexaenoic acid (R08180, EC 3.1.2.2). Catalysed by acyl-coenzyme A thioesterase 1/2/4: 104354303, 104340161, 104340187.
Palmitoyl-CoA => Hexadecanoic acid. Palmitoyl-CoA + H2O <=> CoA + Hexadecanoic acid (R01274, EC 3.1.2.2). Catalysed by acyl-coenzyme A thioesterase 1/2/4: 104354303, 104340161, 104340187.
Palmitoyl-CoA => 3-Oxostearoyl-CoA + CO2 + CoA. Malonyl-CoA + Palmitoyl-CoA <=> 3-Oxostearoyl-CoA + CoA + CO2 (R07758, EC 2.3.1.199). Catalysed by elongation of very long chain fatty acids protein 6: ELOVL3 (104351755), ELOVL6 (104345082).
3-Oxostearoyl-CoA + NADPH + H+ => NADP+ + 3-Hydroxyoctadecanoyl-CoA. 3-Oxostearoyl-CoA + NADPH + H+ <=> 3-Hydroxyoctadecanoyl-CoA + NADP+ (R07759, EC 1.1.1.330). Catalysed by 17beta-estradiol 17-dehydrogenase / very-long-chain 3-oxoacyl-CoA reductase: HSD17B12 (104355071).
3-Hydroxyoctadecanoyl-CoA => (2E)-Octadecenoyl-CoA. 3-Hydroxyoctadecanoyl-CoA <=> (2E)-Octadecenoyl-CoA + H2O (R07760, EC 4.2.1.134). Catalysed by very-long-chain (3R)-3-hydroxyacyl-CoA dehydratase: HACD1 (104346814), HACD2 (104342129), HACD4 (104353718), HACD3 (104341215).
NADPH + H+ + (2E)-Octadecenoyl-CoA => Stearoyl-CoA. (2E)-Octadecenoyl-CoA + NADPH + H+ <=> Stearoyl-CoA + NADP+ (R07761, EC 1.3.1.93). Catalysed by very-long-chain enoyl-CoA reductase: TECR (104344721).
Stearoyl-CoA => Oleoyl-CoA. Stearoyl-CoA + 2 Ferrocytochrome b5 + Oxygen + 2 H+ <=> Oleoyl-CoA + 2 Ferricytochrome b5 + 2 H2O (R02222, EC 1.14.19.1). Catalysed by stearoyl-CoA desaturase (Delta-9 desaturase): SCD (104347891), SCD5 (104344119).
Oleoyl-CoA => (9Z)-Octadecenoic acid. Oleoyl-CoA + H2O <=> CoA + (9Z)-Octadecenoic acid (R08176, EC 3.1.2.2). Catalysed by acyl-coenzyme A thioesterase 1/2/4: 104354303, 104340161, 104340187.
Linoleoyl-CoA => gamma-Linolenoyl-CoA. Linoleoyl-CoA + 2 Ferrocytochrome b5 + Oxygen + 2 H+ <=> gamma-Linolenoyl-CoA + 2 Ferricytochrome b5 + 2 H2O (R03814, EC 1.14.19.3). Catalysed by acyl-CoA 6-desaturase (Delta-6 desaturase): 104349227.
gamma-Linolenoyl-CoA => (6Z,9Z,12Z)-Octadecatrienoic acid. gamma-Linolenoyl-CoA + H2O <=> CoA + (6Z,9Z,12Z)-Octadecatrienoic acid (R08181, EC 3.1.2.2). Catalysed by acyl-coenzyme A thioesterase 1/2/4: 104354303, 104340161, 104340187.
Linoleoyl-CoA => Linoleate. Linoleoyl-CoA + H2O <=> CoA + Linoleate (R08177, EC 3.1.2.2). Catalysed by acyl-coenzyme A thioesterase 1/2/4: 104354303, 104340161, 104340187.
(9Z,12Z,15Z)-Octadecatrienoyl-CoA => (6Z,9Z,12Z,15Z)-Octadecatetraenoyl-CoA. (9Z,12Z,15Z)-Octadecatrienoyl-CoA + 2 Ferrocytochrome b5 + Oxygen + 2 H+ <=> (6Z,9Z,12Z,15Z)-Octadecatetraenoyl-CoA + 2 Ferricytochrome b5 + 2 H2O (R07933, EC 1.14.19.3). Catalysed by acyl-CoA 6-desaturase (Delta-6 desaturase): 104349227.
(9Z,12Z,15Z)-Octadecatrienoyl-CoA => (9Z,12Z,15Z)-Octadecatrienoic acid. (9Z,12Z,15Z)-Octadecatrienoyl-CoA + H2O <=> CoA + (9Z,12Z,15Z)-Octadecatrienoic acid (R08178, EC 3.1.2.2). Catalysed by acyl-coenzyme A thioesterase 1/2/4: 104354303, 104340161, 104340187.
Oleoyl-CoA => (6Z,9Z)-Octadecadienoyl-CoA. Oleoyl-CoA + 2 Ferrocytochrome b5 + Oxygen + 2 H+ <=> (6Z,9Z)-Octadecadienoyl-CoA + 2 Ferricytochrome b5 + 2 H2O (R12167, EC 1.14.19.3). Catalysed by acyl-CoA 6-desaturase (Delta-6 desaturase): 104349227.
Stearoyl-CoA => Octadecanoic acid. Stearoyl-CoA + H2O <=> CoA + Octadecanoic acid (R08174, EC 3.1.2.2). Catalysed by acyl-coenzyme A thioesterase 1/2/4: 104354303, 104340161, 104340187.
Eicosanoyl-CoA => Icosanoic acid. Eicosanoyl-CoA + H2O <=> CoA + Icosanoic acid (R08175, EC 3.1.2.2). Catalysed by acyl-coenzyme A thioesterase 1/2/4: 104354303, 104340161, 104340187.
(9Z,12Z,15Z,18Z,21Z)-Tetracosapentaenoyl-CoA => (6Z,9Z,12Z,15Z,18Z,21Z)-Tetracosahexaenoyl-CoA. (9Z,12Z,15Z,18Z,21Z)-Tetracosapentaenoyl-CoA + 2 Ferrocytochrome b5 + Oxygen + 2 H+ <=> (6Z,9Z,12Z,15Z,18Z,21Z)-Tetracosahexaenoyl-CoA + 2 Ferricytochrome b5 + 2 H2O (R11110, EC 1.14.19.3). Catalysed by acyl-CoA 6-desaturase (Delta-6 desaturase): 104349227.
(9Z,12Z,15Z,18Z)-Tetracosatetraenoyl-CoA => (6Z,9Z,12Z,15Z,18Z)-Tetracosapentaenoyl-CoA. (9Z,12Z,15Z,18Z)-Tetracosatetraenoyl-CoA + 2 Ferrocytochrome b5 + Oxygen + 2 H+ <=> (6Z,9Z,12Z,15Z,18Z)-Tetracosapentaenoyl-CoA + 2 Ferricytochrome b5 + 2 H2O (R11111, EC 1.14.19.3). Catalysed by acyl-CoA 6-desaturase (Delta-6 desaturase): 104349227.
Icosenoyl-CoA => (8Z,11Z)-Icosadienoyl-CoA. Icosenoyl-CoA + 2 Ferrocytochrome b5 + Oxygen + 2 H+ <=> (8Z,11Z)-Icosadienoyl-CoA + 2 Ferricytochrome b5 + 2 H2O (R12168, EC 1.14.19.3). Catalysed by acyl-CoA 6-desaturase (Delta-6 desaturase): 104349227.
(8Z,11Z)-Icosadienoyl-CoA => (5Z,8Z,11Z)-Icosatrienoyl-CoA. (8Z,11Z)-Icosadienoyl-CoA + 2 Ferrocytochrome b5 + Oxygen + 2 H+ <=> (5Z,8Z,11Z)-Icosatrienoyl-CoA + 2 Ferricytochrome b5 + 2 H2O (R12169, EC 1.14.19.44). Catalysed by acyl-CoA (8-3)-desaturase (Delta-5 desaturase): 104351594, 104351595, 104349394.
(11Z,14Z,17Z)-Icosatrienoyl-CoA => (8Z,11Z,14Z,17Z)-Icosatetraenoyl-CoA. (11Z,14Z,17Z)-Icosatrienoyl-CoA + 2 Ferrocytochrome b5 + Oxygen + 2 H+ <=> (8Z,11Z,14Z,17Z)-Icosatetraenoyl-CoA + 2 Ferricytochrome b5 + 2 H2O (R12170, EC 1.14.19.3). Catalysed by acyl-CoA 6-desaturase (Delta-6 desaturase): 104349227.
(8Z,11Z,14Z,17Z)-Icosatetraenoyl-CoA => (5Z,8Z,11Z,14Z,17Z)-Icosapentaenoyl-CoA. (8Z,11Z,14Z,17Z)-Icosatetraenoyl-CoA + 2 Ferrocytochrome b5 + Oxygen + 2 H+ <=> (5Z,8Z,11Z,14Z,17Z)-Icosapentaenoyl-CoA + 2 Ferricytochrome b5 + 2 H2O (R11060, EC 1.14.19.44). Catalysed by acyl-CoA (8-3)-desaturase (Delta-5 desaturase): 104351594, 104351595, 104349394.
(5Z,8Z,11Z,14Z,17Z)-Icosapentaenoyl-CoA => (5Z,8Z,11Z,14Z,17Z)-Icosapentaenoic acid. (5Z,8Z,11Z,14Z,17Z)-Icosapentaenoyl-CoA + H2O <=> CoA + (5Z,8Z,11Z,14Z,17Z)-Icosapentaenoic acid (R08179, EC 3.1.2.2). Catalysed by acyl-coenzyme A thioesterase 1/2/4: 104354303, 104340161, 104340187.
(11Z,14Z)-Icosadienoyl-CoA => 8,11,14-Eicosatrienoyl-CoA. (11Z,14Z)-Icosadienoyl-CoA + 2 Ferrocytochrome b5 + Oxygen + 2 H+ <=> 8,11,14-Eicosatrienoyl-CoA + 2 Ferricytochrome b5 + 2 H2O (R12171, EC 1.14.19.3). Catalysed by acyl-CoA 6-desaturase (Delta-6 desaturase): 104349227.
8,11,14-Eicosatrienoyl-CoA => Dihomo-gamma-linolenate. 8,11,14-Eicosatrienoyl-CoA + H2O <=> CoA + Dihomo-gamma-linolenate (R08182, EC 3.1.2.2). Catalysed by acyl-coenzyme A thioesterase 1/2/4: 104354303, 104340161, 104340187.
8,11,14-Eicosatrienoyl-CoA => Arachidonyl-CoA. 8,11,14-Eicosatrienoyl-CoA + 2 Ferrocytochrome b5 + Oxygen + 2 H+ <=> Arachidonyl-CoA + 2 Ferricytochrome b5 + 2 H2O (R11059, EC 1.14.19.44). Catalysed by acyl-CoA (8-3)-desaturase (Delta-5 desaturase): 104351594, 104351595, 104349394.
Arachidonyl-CoA => Arachidonate. Arachidonyl-CoA + H2O <=> CoA + Arachidonate (R08183, EC 3.1.2.2). Catalysed by acyl-coenzyme A thioesterase 1/2/4: 104354303, 104340161, 104340187.
Palmitoyl-CoA => Sapienoyl-CoA. Palmitoyl-CoA + 2 Ferrocytochrome b5 + Oxygen + 2 H+ <=> Sapienoyl-CoA + 2 Ferricytochrome b5 + 2 H2O (R12172, EC 1.14.19.3). Catalysed by acyl-CoA 6-desaturase (Delta-6 desaturase): 104349227.
Palmitoyl-CoA => Palmitoleoyl-CoA. Palmitoyl-CoA + 2 Ferrocytochrome b5 + Oxygen + 2 H+ <=> Palmitoleoyl-CoA + 2 Ferricytochrome b5 + 2 H2O (R12173, EC 1.14.19.1). Catalysed by stearoyl-CoA desaturase (Delta-9 desaturase): SCD, SCD5.

Other genes on the map
ELOVL1 (104347510): elongation of very long chain fatty acids protein 1 isoform X1 [K10247; EC 2.3.1.199]
ELOVL2 (104354901): elongation of very long chain fatty acids protein 2 [K10205; EC 2.3.1.199]
ELOVL4 (104349694): elongation of very long chain fatty acids protein 4-like [K10249; EC 2.3.1.199]
104350388: elongation of very long chain fatty acids protein 4-like [K10249; EC 2.3.1.199]
ELOVL5 (104345075): elongation of very long chain fatty acids protein 5 [K10244; EC 2.3.1.199]
104341041: elongation of very long chain fatty acids protein 7-like [K10250; EC 2.3.1.199]

This pathway is Biosynthesis of unsaturated fatty acids - Leptosomus discolor (cuckoo roller).
KEGG pathway ldi01040
Class: Metabolism > Lipid metabolism

Modules complete in this genome
Fatty acid elongation in endoplasmic reticulum (M00415)
beta-Oxidation, peroxisome, VLCFA (M00861)
